EMBL GEMs Acidithiobacillus caldus ATCC 51756: Inorganic Ion Transport and Metabolism
Organism: Acidithiobacillus caldus ATCC 51756
29 reactions and 24 genes.
The model file names no subsystems; reactions are grouped by the subsystem or pathway that their identifiers have in BiGG, VMH, KEGG or MetaCyc, so a group may be only a fragment of its pathway.

1. Calcium / sodium antiporter (1:1)
   Calcium [cytosol] + Sodium [periplasm] ⇌ Sodium [cytosol] + Calcium [periplasm]
   Genes: WP_004870667.1

2. Chloride transport out via proton antiport (2:1) (periplasm)
   H+ [cytosol] + 2 Chloride [periplasm] → 2 Chloride [cytosol] + H+ [periplasm]
   Genes: WP_014002908.1

3. Cobalt (Co+2) transport out via proton antiport (periplasm)
   Co2+ [cytosol] + H+ [periplasm] → H+ [cytosol] + Co2+ [periplasm]
   Genes: WP_004870673.1

4. Cuprous Oxidase (Cu+1), EC 1.16.3
   4 Cu+ + 4 H+ + O2 → 4 Cu2+ + 2 H2O  (periplasm)
   Genes: WP_082179286.1

5. Copper transport in via permease (no H+)
   Cu2+ [periplasm] → Cu2+ [cytosol]

6. Copper (Cu+2) ABC transporter (periplasm), EC 3.6.3.4
   ATP [cytosol] + Cu2+ [cytosol] + H2O [cytosol] → ADP [cytosol] + H+ [cytosol] + Phosphate [cytosol] + Cu2+ [periplasm]
   Genes: WP_038472809.1

7. Iron (II) transport via ABC system (periplasm)
   ATP [cytosol] + H2O [cytosol] + Fe2+ [periplasm] → ADP [cytosol] + Fe2+ [cytosol] + H+ [cytosol] + Phosphate [cytosol]
   Genes: WP_004872465.1 or WP_004873241.1

8. Fe-enterobactin transport via ABC system (periplasm), EC 3.6.3.34
   ATP [cytosol] + H2O [cytosol] + Fe-enterobactin [periplasm] → ADP [cytosol] + Fe-enterobactin [cytosol] + H+ [cytosol] + Phosphate [cytosol]

9. Fe-enterobactin reduction (Fe(III)-unloading)
   2 Fe-enterobactin + Reduced FMN → 2 Enterochelin + 2 Fe2+ + FMN + 2 H+  (cytosol)

10. Enterochelin transport (secretion periplasm)
   Enterochelin [periplasm] + H+ [periplasm] → H+ [cytosol] + Enterochelin [extracellular space]
   Genes: WP_004868361.1 or WP_004869768.1 or WP_004872347.1

11. Ferroxidase, EC 1.16.3.1
   4 Fe2+ + 4 H+ + O2 → 4 Fe3+ + 2 H2O  (periplasm)
   Genes: WP_082179286.1

12. Magnesium (Mg+2) ABC transporter (ubtake, periplasm), EC 3.6.3.2
   ATP [cytosol] + H2O [cytosol] + Magnesium [periplasm] → ADP [cytosol] + H+ [cytosol] + Magnesium [cytosol] + Phosphate [cytosol]
   Genes: WP_004872063.1

13. Manganese (Mn+2) transport out via proton antiport (periplasm)
   Mn2+ [cytosol] + H+ [periplasm] → H+ [cytosol] + Mn2+ [periplasm]
   Genes: WP_004870673.1

14. Molybdate transport via ABC system (periplasm), EC 3.6.3.29
   ATP [cytosol] + H2O [cytosol] + Molybdate [periplasm] → ADP [cytosol] + H+ [cytosol] + Molybdate [cytosol] + Phosphate [cytosol]

15. Sodium transport out via proton antiport (cytoplasm to periplasm)
   Sodium [cytosol] + H+ [periplasm] → H+ [cytosol] + Sodium [periplasm]
   Genes: WP_004870556.1

16. Ammonia reversible transport (periplasm)
   Ammonium [periplasm] ⇌ Ammonium [cytosol]
   Genes: WP_038471955.1 (can also be spontaneous)

17. Nickle (Ni+2) transport out via proton antiport (periplasm)
   Nickel [cytosol] + H+ [periplasm] → H+ [cytosol] + Nickel [periplasm]
   Genes: WP_004870673.1

18. Nitrate transport in via nitrite antiport (periplasm)
   Nitrite [cytosol] + Nitrate [periplasm] → Nitrate [cytosol] + Nitrite [periplasm]

19. O2 transport via diffusion (periplasm)
   O2 [periplasm] ⇌ O2 [cytosol]
   Genes: none (spontaneous)

20. Phosphate transport via ABC system (uptake, periplasm), EC 3.6.3.27
   ATP [cytosol] + H2O [cytosol] + Phosphate [periplasm] → ADP [cytosol] + H+ [cytosol] + 2 Phosphate [cytosol]
   Genes: WP_004871073.1 and WP_004872345.1 and WP_004872346.1 and WP_004872347.1

21. Sulfate transport in via proton symport (periplasm to cytoplasm)
   H+ [periplasm] + Sulfate [periplasm] → H+ [cytosol] + Sulfate [cytosol]

22. Thiosulfate transport via ABC system (periplasm), EC 3.6.3.25
   ATP [cytosol] + H2O [cytosol] + Thiosulfate [periplasm] → ADP [cytosol] + H+ [cytosol] + Phosphate [cytosol] + Thiosulfate [cytosol]

23. Cadmium (Cd+2) transport out via proton antiport (periplasm)
   Cadmium [cytosol] + H+ [periplasm] → H+ [cytosol] + Cadmium [periplasm]
   Genes: WP_004870673.1

24. Cadmium (+2) transport in via permease (no H+)
   Cadmium [periplasm] → Cadmium [cytosol]

25. Potassium ABC transporter (periplasm), EC 3.6.3.12
   ATP [cytosol] + H2O [cytosol] + Potassium [periplasm] → ADP [cytosol] + H+ [cytosol] + Potassium [cytosol] + Phosphate [cytosol]
   Genes: (WP_004870087.1 and WP_004870320.1 and WP_004870322.1) or (WP_004870087.1 and WP_004870322.1 and WP_038471437.1) or (WP_004870320.1 and WP_004870322.1 and WP_004870323.1) or (WP_004870322.1 and WP_004870323.1 and WP_038471437.1)

26. Potassium transport out via proton antiport (periplasm)
   Potassium [cytosol] + H+ [periplasm] → H+ [cytosol] + Potassium [periplasm]
   Genes: WP_004872205.1

27. Potassium transport in via proton symport (periplasm)
   H+ [periplasm] + Potassium [periplasm] → H+ [cytosol] + Potassium [cytosol]
   Genes: WP_004869196.1 or WP_004869246.1

28. Zinc (Zn+2) transport out via proton antiport (periplasm)
   Zinc [cytosol] + H+ [periplasm] → H+ [cytosol] + Zinc [periplasm]
   Genes: WP_004870673.1

29. Zinc transport in via permease (no H+)
   Zinc [periplasm] → Zinc [cytosol]

Genes: WP_004870667.1, WP_004870673.1, WP_014002908.1, WP_082179286.1, WP_038472809.1, WP_004872465.1, WP_004873241.1, WP_004868361.1, WP_004869768.1, WP_004872347.1, WP_004870087.1, WP_004870320.1, WP_004870322.1, WP_038471437.1, WP_004870323.1, WP_004869196.1, WP_004869246.1, WP_004872205.1, WP_004872063.1, WP_004870556.1, WP_038471955.1, WP_004871073.1, WP_004872345.1, WP_004872346.1